# Enzyme classification > EC_3 hydrolases > EC_3.4 hydrolase acting on peptide bond (peptidase)

Organism: Zea mays
Source: MapMan bin assignment (MapMan store resource 537)

Genes assigned to this bin (102):
- LOC100191221 (uncharacterized LOC100191221)
- LOC100191488 (uncharacterized LOC100191488)
- LOC100191502 (Serine carboxypeptidase-like 19)
- LOC100193473 (uncharacterized LOC100193473)
- LOC100193762 (uncharacterized LOC100193762)
- LOC100193802 (ubiquitin carboxyl-terminal hydrolase 3 pseudogene)
- LOC100216764 (uncharacterized LOC100216764)
- LOC100216996 (serine carboxypeptidase-like 7 pseudogene)
- LOC100217293 (serine carboxypeptidase 1)
- LOC100272949 (uncharacterized LOC100272949)
- LOC100274208 (uncharacterized LOC100274208)
- LOC100276060 (Core-2/I-branching beta-16-N-acetylglucosaminyltransferase family protein)
- LOC100276629 (uncharacterized LOC100276629)
- LOC100279206 (Serine carboxypeptidase-like 34)
- LOC100280081 (uncharacterized LOC100280081)
- LOC100280301 (Serine carboxypeptidase-like 51)
- LOC100280441 (uncharacterized LOC100280441)
- LOC100280695 (thiol protease SEN102)
- LOC100281428 (uncharacterized LOC100281428)
- LOC100281613 (serine carboxypeptidase)
- LOC100281757 (retinoid-inducible serine carboxypeptidase)
- LOC100281886 (thiol protease SEN102)
- LOC100282322 (cysteine protease pseudogene)
- LOC100282871 (serine carboxypeptidase 1)
- LOC100282964 (serine carboxypeptidase 1)
- LOC100283689 (thiol protease SEN102)
- LOC100284785 (serine carboxypeptidase 1)
- LOC100284911 (uncharacterized LOC100284911)
- LOC100285045 (lysosomal protective protein)
- LOC100285393 (uncharacterized LOC100285393)
- LOC100381613 (uncharacterized LOC100381613)
- LOC100382061 (uncharacterized LOC100382061)
- LOC100382387 (uncharacterized LOC100382387)
- LOC100383183 (Serine carboxypeptidase-like 40)
- LOC100383236 (Serine carboxypeptidase-like 40)
- LOC100384792 (uncharacterized LOC100384792)
- LOC103626303 (serine carboxypeptidase-like 18)
- LOC103626306 (serine carboxypeptidase-like 2)
- LOC103627458 (proteasome subunit alpha type-2)
- LOC103628171 (aspartic proteinase oryzasin-1)
- LOC103630292 (aspartic proteinase oryzasin-1)
- LOC103631003 (aspartic proteinase oryzasin-1)
- LOC103631337 (probable isoaspartyl peptidase/L-asparaginase 2)
- LOC103631366 (senescence-specific cysteine protease SAG39)
- LOC103632867 (serine carboxypeptidase 1)
- LOC103632868 (serine carboxypeptidase 1)
- LOC103632915 (uncharacterized LOC103632915)
- LOC103633299 (aspartic proteinase oryzasin-1)
- LOC103634165 (serine carboxypeptidase 1-like)
- LOC103636041 (uncharacterized LOC103636041)
- LOC103636107 (serine carboxypeptidase-like 50)
- LOC103638024 (ervatamin-B)
- LOC103639013 (serine carboxypeptidase-like 51)
- LOC103639025 (serine carboxypeptidase-like 51)
- LOC103639786 (aspartic proteinase oryzasin-1)
- LOC103639883 (senescence-specific cysteine protease SAG39-like)
- LOC103640380 (oryzain alpha chain-like)
- LOC103641412 (macrodontain-1)
- LOC103641571 (serine carboxypeptidase 1)
- LOC103642205 (putative threonine aspartase)
- LOC103642481 (serine carboxypeptidase-like 34)
- LOC103642716 (serine carboxypeptidase-like 51)
- LOC103643478 (aspartic proteinase oryzasin-1)
- LOC103646079 (prolyl endopeptidase)
- LOC103646387 (serine carboxypeptidase-like 7)
- LOC103647520 (serine carboxypeptidase 1)
- LOC103648261 (aspartic proteinase)
- LOC103648316 (probable mitochondrial-processing peptidase subunit beta, mitochondrial)
- LOC103648337 (serine carboxypeptidase-like 51)
- LOC103649327 (thiol protease SEN102)
- LOC103651730 (oryzain alpha chain-like)
- LOC103652392 (ubiquitin carboxyl-terminal hydrolase 3)
- LOC103652719 (serine carboxypeptidase-like 50)
- LOC542561 (maize insect resistance 1)
- Zm00001d005162
- Zm00001d005192
- Zm00001d005375
- Zm00001d005381
- Zm00001d005436
- Zm00001d005913
- Zm00001d005974
- Zm00001d012449
- Zm00001d014590
- Zm00001d015872
- Zm00001d016460
- Zm00001d017233
- Zm00001d019144
- Zm00001d020327
- Zm00001d022036
- Zm00001d022297
- Zm00001d022528
- Zm00001d022633
- Zm00001d034775
- Zm00001d039228
- Zm00001d039229
- Zm00001d039655
- Zm00001d043048
- Zm00001d045228
- Zm00001d045708
- Zm00001d045709
- Zm00001d046861
- Zm00001d049109

Identifier: 50.3.4
Parent bin: Enzyme classification > EC_3 hydrolases
